# Colanic Acid Building Blocks Biosynthesis (PW474419)

Organism: Bacteroides intestinalis
Category: Metabolic
Propagated by homology from PW000951

## Description
The colonic acid building blocks biosynthesis starts with a Beta-D-Glucose undergoing a transport reaction mediated by a glucose PTS permease. The permease phosphorylates the Beta-D-Glucose, producing a Beta-D-Glucose 6-phosphate. This compound can either change to an Alpha-D-Glucose 6-phosphate spontaneously or into a fructose 6-phosphate through a glucose-6-phosphate isomerase. The latter compound can also be present in E.coli through the interaction of D-fructose and a mannose PTS permease which phosphorylate the D-fructose. Fructose 6-phosphate interacts in a reversible reaction with mannose-6-phosphate isomerase in order to produce a Alpha-D-mannose 6-phosphate. This compound can also be present in E.coli through the interaction of Alpha-D-mannose and a mannose PTS permease which phosphorylates the alpha-D-mannose. Alpha-D-mannose 6-phosphate interacts in a reversible reaction with a phosphomannomutase to produce a alpha-D-mannose 1-phosphate. This compound in turn with a hydrogen ion and gtp undergoes a reaction with a mannose-1-phosphate guanylyltransferase, releasing a pyrophosphate and producing a guanosine diphosphate mannose. Guanosine diphosphate mannose interacts with gdp-mannose 4,6-dehydratase releasing a water, and gdp-4-dehydro-6-deoxy-D-mannose. This compound in turn with hydrogen ion and NADPH interact with GDP-L-fucose synthase releasing NADP and producing a GDP-L-fucose. The Alpha-D-Glucose 6-phosphate interacts in a reversible reaction with phosphoglucomutase-1 to produce a alpha-D-glucose 1-phosphate. This in turn with UTP and hydrogen ion interact with UTP--glucose-1-phosphate uridyleltransferase releasing a pyrophosphate and UDP-glucose. UDP-glucose can either interact with galactose-1-phosphate uridylyltransferase to produce a UDP-galactose or in turn with NAD and water interact with UDP-glucose 6-dehydrogenase releasing a NADH and a hydrogen ion and producing a UDP-glucuronate. GDP-L-fucose, UDP-glucose, UDP-galactose and UDP-glucuronate are sugars that need to be activated in the form of nucleotide sugar prior to their assembly into colanic acid, also known as M antigen. Colanic acid is an extracellular polysaccharide which has been linked to a cluster of 19 genes(wca).

## Reactions among these elements
1. GDP-L-fucose + NADP <=> GDP-4-Dehydro-6-deoxy-D-mannose + NADPH; enzyme: GDP-L-fucose synthase
2. α-D-Mannose 1-phosphate + Guanosine triphosphate + Hydrogen Ion => Guanosine diphosphate mannose + Pyrophosphate; enzyme: mannose-1-phosphate guanylyltransferase
3. Guanosine diphosphate mannose => Water + GDP-4-Dehydro-6-deoxy-D-mannose; enzyme: GDP-mannose 4,6-dehydratase
4. Uridine diphosphate glucose + 2 NAD + Water => Uridine diphosphate glucuronic acid + 2 NADH; enzyme: UDP-glucose 6-dehydrogenase
5. β-D-Glucose 6-phosphate <=> Glucose 6-phosphate; enzyme: Glucose-6-phosphate isomerase, glucose-6-phosphate isomerase
6. β-D-Glucose 6-phosphate <=> Fructose 6-phosphate; enzyme: Glucose-6-phosphate isomerase
7. Fructose 6-phosphate <=> Glucose 6-phosphate; enzyme: Glucose-6-phosphate isomerase

## Proteins
Phosphoglucosamine mutase; Mannose-1-phosphate guanylyltransferase; GDP-mannose 4,6-dehydratase; GDP-L-fucose synthase; Glucose-1-phosphate thymidylyltransferase; UDP-glucose 6-dehydrogenase; Glucose-6-phosphate isomerase; Iron ABC transporter permease; Reductase; Hemin transport system permease protein HmuU; Membrane protein; Pgi

## Genes in the diagram
glmM, DWX27_17820, fcl, BACINT_03372, rfbA, DWX27_03580, HMPREF2531_00666, pgi, HMPREF2531_00768, HMPREF2531_00154, HMPREF2531_03087, DWW10_08400, DW712_21195, BACINT_03721, DW712_07915

## Compounds and other labels in the diagram
D-Fructose; Fructose 6-phosphate; GDP-4-Dehydro-6-deoxy-D-mannose; GDP-L-fucose; Glucose 6-phosphate; Guanosine diphosphate mannose; Guanosine triphosphate; Hydrogen Ion; NAD; NADH; NADP; NADPH; Protein; Pyrophosphate; Uridine diphosphategalactose; Uridine diphosphate glucose; Uridine diphosphate glucuronic acid; Uridine triphosphate; Water; α-D-glucose-1-phosphate; α-D-mannose; α-D-mannose 1-phosphate; α-D-Mannose 6-phosphate; β-D-Glucose; β-D-Glucose 6-phosphate